Secondary metabolism > terpenoids > carotenoid biosynthesis > carotenes > zeta-carotene isomerase (Z-ISO)
Vanilla planifolia, MapMan bin assignment (PLAZA 5.0)

Identifier: 9.1.6.1.3
Parent bin: Secondary metabolism > terpenoids > carotenoid biosynthesis > carotenes

Genes assigned to this bin (1):
- HPP92_024552
